Fatty acid biosynthesis in Gimesia fumaroli

Class: Lipid metabolism. Proteins placed by automatic annotation (unreviewed entries).

Member: beta-ketoacyl-[acyl-carrier-protein] synthase III (EC 2.3.1.180). Genes: fabH_2 (Enr17x_21870, A0A518IAT6)
  malonyl-[ACP] + acetyl-CoA + H(+) = 3-oxobutanoyl-[ACP] + CO2 + CoA [RHEA:12080]
Member: 3-oxoacyl-[acyl-carrier-protein] reductase (EC 1.1.1.100). Genes: fabG_8 (Enr17x_55530, A0A518IK62)
  a (3R)-hydroxyacyl-[ACP] + NADP(+) = a 3-oxoacyl-[ACP] + NADPH + H(+) [RHEA:17397]
Member: beta-ketoacyl-[acyl-carrier-protein] synthase I (EC 2.3.1.41); beta-ketoacyl-[acyl-carrier-protein] synthase II (EC 2.3.1.179). Genes: fabF_1 (Enr17x_13190, A0A518I8C1), fabF_6 (Enr17x_55570, A0A518IK58)
  a fatty acyl-[ACP] + malonyl-[ACP] + H(+) = a 3-oxoacyl-[ACP] + holo-[ACP] + CO2 [RHEA:22836]
  (9Z)-hexadecenoyl-[ACP] + malonyl-[ACP] + H(+) = 3-oxo-(11Z)-octadecenoyl-[ACP] + holo-[ACP] + CO2 [RHEA:55040]
Other members. Genes: accB (Enr17x_03420, A0A518I5E9), acpP_1 (Enr17x_13180, A0A518I871), acpP_3 (Enr17x_48160, A0A518II34)
